AGORA2 Microbacterium oleivorans NBRC 103075: Thiamine metabolism
Organism: Microbacterium oleivorans NBRC 103075
4 reactions and 6 genes.
Reactions are grouped by the subsystem they have in other AGORA2 strains.

1. thiazole phosphate synthesis (THZPSN)
   ATP + L-cysteine + 1-deoxy-D-xylulose 5-phosphate + L-tyrosine -> 4-Hydroxy-benzyl alcohol + 4-Methyl-5-(2-phosphoethyl)-thiazole + L-alanine + AMP + Carbon dioxide + Water + proton + Diphosphate  (cytoplasm)
   Genes: g.241914.CDS.2048 and unknown gene and (g.241914.CDS.1963 or g.241914.CDS.901 or g.241914.CDS.168) and unknown genes

2. Thiamin Pyrophosphokinase (Ec 2.7.6.2) (TMDPK)
   ATP + Thiamin -> AMP + proton + Thiamine diphosphate  (cytoplasm)

3. thiaminase (TMN), EC 3.5.99.2
   Water + Thiamin -> 4-Amino-5-hydroxymethyl-2-methylpyrimidine + 4-Methyl-5-(2-hydroxyethyl)-thiazole + proton  (cytoplasm)
   Genes: g.241914.CDS.1174

4. thiamine-phosphate kinase (TMPK), EC 2.7.4.16
   ATP + Thiamin monophosphate -> ADP + Thiamine diphosphate  (cytoplasm)
   Genes: g.241914.CDS.752

Genes: g.241914.CDS.2048, g.241914.CDS.1963, g.241914.CDS.901, g.241914.CDS.168, g.241914.CDS.1174, g.241914.CDS.752